A KEGG organism pathway
Organism: Theobroma cacao (cacao) (Eukaryotes > Plants > Eudicots > Mallow family)
Derived from the reference map by orthology, which does not show that the pathway is active here.

Interactions and regulation (reference wiring, genes placed by orthology)
ALA1/ALA3/LOC18602204 binds 18594967 [TMEM30]/18595456 [TMEM30]/18596461 [TMEM30].
ALA1/ALA3/LOC18602204 changes state to Phosphatidylserine.
MKK6 phosphorylates LOC18590823.
LOC18590823 indirectly induces expression of ECA3.
ARA6 group (ARA6, LOC18588613, LOC18595916, LOC18596376) binds SETH5 group (SETH5, VPS11, VCL1, ATVPS33, 18596362 [VPS3], 18608626 [VPS18]).
S-Adenosyl-L-methionine activates 18593109 [DNMT3].
18593109 [DNMT3] indirectly inhibits IBR5.
IBR5 inhibits LOC18590823.
18598669 [PQLC2]/18598670 [PQLC2]/18610999 [PQLC2] changes state to L-Arginine.
VPS11 group (VPS11, VCL1, ATVPS33, VPS41, 18608626 [VPS18], LOC18611881) binds RABG3B group (RABG3B, RAB7B, RAB7A, 18588593 [RAB7A], 18595934 [RAB7A]).

Genes
SPHK1 (18596946): sphingosine kinase 1 [K04718; EC 2.7.1.91]
LOC18590823 (18590823): mitogen-activated protein kinase homolog NTF6 [K04371; EC 2.7.11.24]
MKK6 (18588491): mitogen-activated protein kinase kinase 6 [K04368; EC 2.7.12.2]
18593109: uncharacterized LOC18593109 [K17398; EC 2.1.1.37]
ECA3 (18591956): calcium-transporting ATPase 3, endoplasmic reticulum-type [K05853; EC 7.2.2.10]
IBR5 (18612380): protein-tyrosine-phosphatase IBR5 [K04459; EC 3.1.3.16, 3.1.3.48]
ALA1 (18586933): phospholipid-transporting ATPase 1 [K14802; EC 7.6.2.1]
LOC18602204 (18602204): phospholipid-transporting ATPase 1 [K14802; EC 7.6.2.1]
ALA3 (18609322): phospholipid-transporting ATPase 3 [K14802; EC 7.6.2.1]
18594967: ALA-interacting subunit 3 [K26935]
18595456: ALA-interacting subunit 1 [K26935]
18596461: putative ALA-interacting subunit 2 [K26935]
ROP9 (18588568): rac-like GTP-binding protein ARAC7 [K04392]
ROP2 (18591583): rac-like GTP-binding protein 5 [K04392]
RAC2 (18596759): rac-like GTP-binding protein RAC13 [K04392]
18603854: rac-like GTP-binding protein ARAC8 [K04392]
18607552: rac-like GTP-binding protein 5 [K04392]
18610734: rac-like GTP-binding protein RHO1 [K04392]
18614531: rac-like GTP-binding protein RAC2 [K04392]
18599245: calreticulin-3 [K08057]
CRT1A (18600563): calreticulin [K08057]
18602442: calreticulin-3 [K08057]
ARA6 (18586472): ras-related protein RABF1 [K07887]
LOC18588613 (18588613): ras-related protein RHN1 [K07887]
LOC18595916 (18595916): ras-related protein RHN1 [K07887]
LOC18596376 (18596376): ras-related protein RABF2b [K07887]
18596362: transforming growth factor-beta receptor-associated protein 1 [K20177]
SETH5 (18613892): vacuolar protein sorting-associated protein 8 homolog [K20178]
VPS11 (18612448): vacuolar protein-sorting-associated protein 11 homolog [K20179]
VCL1 (18612237): protein VACUOLELESS1 [K20180]
18608626: vacuolar protein sorting-associated protein 18 homolog [K20181]
ATVPS33 (18586479): vacuolar protein-sorting-associated protein 33 homolog [K20182]
LOC18611881 (18611881): vam6/Vps39-like protein [K20183]
VPS41 (18590439): vacuolar protein sorting-associated protein 41 homolog [K20184]
18588593: ras-related protein Rab7 [K07897; EC 3.6.5.2]
RABG3B (18592748): ras-related protein Rab7 [K07897; EC 3.6.5.2]
18595934: ras-related protein Rab7 [K07897; EC 3.6.5.2]
RAB7B (18607796): ras-related protein Rab7 [K07897; EC 3.6.5.2]
RAB7A (18611693): ras-related protein Rab7 [K07897; EC 3.6.5.2]
18598669: probable vacuolar amino acid transporter YPQ2 [K23678]
18598670: probable vacuolar amino acid transporter YPQ2 [K23678]
18610999: probable vacuolar amino acid transporter YPQ3 [K23678]
18592854: arginase 1, mitochondrial [K01476; EC 3.5.3.1]
18592855: arginase 1, mitochondrial [K01476; EC 3.5.3.1]
18591633: ornithine decarboxylase [K01581; EC 4.1.1.17]
18591634: ornithine decarboxylase [K01581; EC 4.1.1.17]
18595702: ornithine decarboxylase [K01581; EC 4.1.1.17]
18600233: ornithine decarboxylase [K01581; EC 4.1.1.17]
18600234: ornithine decarboxylase [K01581; EC 4.1.1.17]
18601136: cytochrome b-c1 complex subunit Rieske-4, mitochondrial [K00411; EC 7.1.1.8]
LOC18608017 (18608017): triacylglycerol lipase 1 [K01052; EC 3.1.1.13]
LOC18612368 (18612368): triacylglycerol lipase 2 [K01052; EC 3.1.1.13]
LOC18612369 (18612369): triacylglycerol lipase 2 [K01052; EC 3.1.1.13]

Name of this pathway: Efferocytosis - Theobroma cacao (cacao)
KEGG pathway tcc04148
Class: Cellular Processes > Transport and catabolism
